Organism: Arthrobacter oryzae. Proteins placed by automatic annotation (unreviewed entries).

Member: tRNA (guanine(46)-N(7))-methyltransferase (EC 2.1.1.33). Genes: trmB (D7003_08630, A0A3N0C1Q4)
  guanosine(46) in tRNA + S-adenosyl-L-methionine = N(7)-methylguanosine(46) in tRNA + S-adenosyl-L-homocysteine [RHEA:42708]

Pathway: N(7)-methylguanine-tRNA biosynthesis (trna modification) in Arthrobacter oryzae.
